2591848.3 (emmamglass/ProbioticsAndWomensHealth): genome-scale metabolic model of Tsukamurella sputi
File 2591848.3.sbml in the GitHub repository emmamglass/ProbioticsAndWomensHealth.

The model has 1589 reactions, 1693 metabolites and 1612 genes. Metabolites by compartment: cytosol 1647, extracellular 46.
The model file names no subsystems; reactions are grouped by the subsystem or pathway that their identifiers have in BiGG, VMH, KEGG or MetaCyc, so a group may be only a fragment of its pathway.

Subsystems (reactions, genes):
- Reactions with no subsystem: 124, 195
- Purine metabolism: 94, 144
- Pyrimidine metabolism: 71, 65
- Porphyrin and chlorophyll metabolism: 47, 65
- Exchange and demand reactions: 47, 0
- Fatty acid biosynthesis: 45, 60
- Glycine, serine and threonine metabolism: 40, 64
- Transport: 40, 0
- Arginine and proline metabolism: 39, 50
- Glycolysis / Gluconeogenesis: 31, 64
- Phenylalanine metabolism: 29, 71
- Cysteine and methionine metabolism: 29, 39
- Fatty acid elongation: 26, 30
- Alanine, aspartate and glutamate metabolism: 23, 51
- Nicotinate and nicotinamide metabolism: 22, 28
- Ubiquinone and other terpenoid-quinone biosynthesis: 22, 36
- Valine, leucine and isoleucine degradation: 21, 59
- Pentose phosphate pathway: 20, 27
- Metabolism of xenobiotics by cytochrome P450: 20, 10
- Benzoate degradation: 20, 44
- Tryptophan metabolism: 20, 23
- Galactose metabolism: 18, 17
- Phenylalanine, tyrosine and tryptophan biosynthesis: 18, 30
- Amino sugar and nucleotide sugar metabolism: 17, 20
- Glyoxylate and dicarboxylate metabolism: 17, 39
- Valine, leucine and isoleucine biosynthesis: 17, 11
- Biosynthesis of 12-, 14- and 16-membered macrolides: 17, 2
- Tyrosine metabolism: 16, 20
- Glycerophospholipid metabolism: 16, 21
- Fructose and mannose metabolism: 16, 22
- Chlorocyclohexane and chlorobenzene degradation: 16, 13
- Pyruvate metabolism: 15, 39
- Methane metabolism: 15, 24
- One carbon pool by folate: 14, 19
- Glutathione metabolism: 14, 19
- Starch and sucrose metabolism: 14, 21
- Terpenoid backbone biosynthesis: 13, 12
- Pantothenate and CoA biosynthesis: 13, 20
- Folate biosynthesis: 13, 17
- Histidine metabolism: 13, 15
- Vitamin B6 metabolism: 13, 8
- Fatty Acid Degradation: 12, 66
- Citrate cycle (TCA cycle): 12, 22
- Steroid hormone biosynthesis: 12, 6
- Lysine biosynthesis: 11, 26
- Glycerolipid metabolism: 11, 31
- Drug metabolism - other enzymes: 11, 12
- Riboflavin metabolism: 11, 19
- Aminobenzoate degradation: 11, 17
- Limonene and pinene degradation: 10, 31
- Butanoate metabolism: 10, 14
- Xylene degradation: 10, 10
- Sulfur metabolism: 9, 25
- Chloroalkane and chloroalkene degradation: 9, 16
- Pentose and glucuronate interconversions: 9, 10
- Propanoate metabolism: 9, 15
- beta-Alanine metabolism: 9, 45
- Streptomycin biosynthesis: 9, 19
- Thiamine metabolism: 9, 13
- Drug metabolism - cytochrome P450: 8, 13
- Peptidoglycan biosynthesis: 8, 11
- Fluorobenzoate degradation: 8, 8
- Inositol phosphate metabolism: 8, 12
- Biotin metabolism: 7, 10
- Selenocompound metabolism: 7, 28
- Geraniol degradation: 7, 18
- Taurine and hypotaurine metabolism: 7, 10
- Steroid degradation: 7, 18
- Steroid biosynthesis: 7, 2
- Carotenoid biosynthesis: 7, 3
- Lysine degradation: 6, 17
- Caprolactam degradation: 6, 18
- Arachidonic acid metabolism: 6, 5
- Glucosinolate biosynthesis: 6, 1
- alpha-Linolenic acid metabolism: 6, 4
- Biosynthesis of unsaturated fatty acids: 5, 30
- Naphthalene degradation: 5, 8
- Nitrogen metabolism: 5, 16
- Biosynthesis of ansamycins: 5, 7
- Styrene degradation: 5, 16
- Toluene degradation: 5, 7
- Biosynthesis of type II polyketide products: 5, 5
- Primary bile acid biosynthesis: 5, 3
- Sesquiterpenoid and triterpenoid biosynthesis: 5, 1
- Monoterpenoid biosynthesis: 4, 2
- Lipopolysaccharide biosynthesis: 4, 4
- D-Glutamine and D-glutamate metabolism: 4, 5
- Cyanoamino acid metabolism: 4, 9
- Tropane, piperidine and pyridine alkaloid biosynthesis: 4, 3
- C5-Branched dibasic acid metabolism: 4, 5
- Sphingolipid metabolism: 4, 6
- Ascorbate and aldarate metabolism: 4, 4
- Penicillin and cephalosporin biosynthesis: 4, 5
- D-Arginine and D-ornithine metabolism: 4, 2
- Retinol metabolism: 3, 10
- fatty acid beta-oxidation II (peroxisome): 3, 26
- Phosphonate and phosphinate metabolism: 3, 4
- D-Alanine metabolism: 3, 5
- Nitrotoluene degradation: 3, 2
- N-Glycan biosynthesis: 2, 4
- Carbon fixation in photosynthetic organisms: 2, 6
- Ether lipid metabolism: 2, 4
- Aminoacyl-tRNA biosynthesis: 2, 6
- Biosynthesis of siderophore group nonribosomal peptides: 2, 3
- Puromycin biosynthesis: 2, 2
- Polycyclic aromatic hydrocarbon degradation: 2, 2
- molybdenum cofactor biosynthesis: 2, 9
- Phenylpropanoid biosynthesis: 2, 6
- flaviolin dimer and mompain biosynthesis: 2, 1
- Butirosin and neomycin biosynthesis: 2, 2
- Novobiocin biosynthesis: 2, 1
- capsaicin biosynthesis: 2, 0
- pyruvate fermentation to acetate and lactate I: 1, 9
- superpathway of seleno-compound metabolism: 1, 4
- Bisphenol degradation: 1, 1
- rebeccamycin biosynthesis: 1, 1
- unsaturated, even numbered fatty acid beta-oxidation: 1, 11
- phenazine-1-carboxylate biosynthesis: 1, 1
- beta-alanine biosynthesis II: 1, 5
- cyanate degradation: 1, 4
- superpathway of cytosolic glycolysis (plants), pyruvate dehydrogenase and TCA cycle: 1, 9
- Carbon fixation pathways in prokaryotes: 1, 5
- Synthesis and degradation of ketone bodies: 1, 2
- S-methyl-5'-thioadenosine degradation III: 1, 2
- methanol oxidation to carbon dioxide: 1, 2
- sulfide oxidation III (persulfide dioxygenase): 1, 1
- acetyl-CoA fermentation to butanoate II: 1, 2
- enterobacterial common antigen biosynthesis: 1, 1
- Dioxin degradation: 1, 1
- Lipoic acid metabolism: 1, 2
- citrate lyase activation: 1, 1
- Ethylbenzene degradation: 1, 2
- Tetracycline biosynthesis: 1, 1
- Polyketide sugar unit biosynthesis: 1, 1
- superpathway of (Kdo)2-lipid A biosynthesis: 1, 1
- glycerol degradation V: 1, 2
- rubber biosynthesis: 1, 0
- anaerobic aromatic compound degradation (Thauera aromatica): 1, 0
- L-lysine biosynthesis I: 1, 0
- iron reduction and absorption: 1, 0
- L-methionine biosynthesis IV (archaea): 1, 0
- poly(ribitol phosphate) wall teichoic acid biosynthesis I (B. subtilis): 1, 0
- oleoresin monoterpene volatiles biosynthesis: 1, 0
- nitrogen fixation I (ferredoxin): 1, 0
- 1,3-propanediol biosynthesis (engineered): 1, 0

Biomass reaction Biomass Reaction: 0.4 Protein biosynthesis + 0.15 RNA transcription + 0.05 DNA replication + 0.05 Lipid + 0.2 Cell Wall polymer + 0.2 Cofactor Pool + 20 H2O + 20 ATP => Biomass + 20 ADP + 20 Phosphate